One subsystem of EMBL GEMs Ensifer sojae CCBAU 05684, a genome-scale metabolic model of Ensifer sojae CCBAU 05684: 3 reactions and 2 genes.
The model file names no subsystems; reactions are grouped by the subsystem or pathway that their identifiers have in BiGG, VMH, KEGG or MetaCyc, so a group may be only a fragment of its pathway.

- Acetyl-CoA + H2O + 2,3,4,5-Tetrahydrodipicolinate -> CoA + N-Acetyl-L-2-amino-6-oxopimelate in the cytosol. L-2,3,4,5-tetrahydrodipicolinate N2-acetyltransferase (EC 2.3.1.89), encoded by WP_034859142.1.
- L-Glutamate + N-Acetyl-L-2-amino-6-oxopimelate <-> 2-Oxoglutarate + N6-Acetyl-LL-2,6-diaminoheptanedioate in the cytosol. E N-acetyl-L,L-diaminopimelate aminotransferase (EC 2.6.1.-), encoded by WP_034853932.1.
- H2O + N6-Acetyl-LL-2,6-diaminoheptanedioate <-> LL-2,6-Diaminoheptanedioate + Acetate in the cytosol. N-acetyl-L,L-diaminopimelate deacetylase (EC 3.5.1.47), no gene assigned.

Genes: WP_034853932.1, WP_034859142.1

Subsystem: Lysine biosynthesis